MapMan bin: DNA damage response > nucleotide excision repair (NER) > transcription-coupled nucleotide excision repair (TC-NER) > DNA repair factor (UVSSA)
Species: Davidia involucrata
Database: MapMan bin assignment (PLAZA 5.0)
Identifier: 14.6.2.4
Parent bin: DNA damage response > nucleotide excision repair (NER) > transcription-coupled nucleotide excision repair (TC-NER)

Genes assigned to this bin (2):
- Dinv32596
- Dinv35119
